Organism: Beta vulgaris
Source: MapMan bin assignment (PLAZA 5.0)

Genes assigned to this bin (1):
- EL10Ac4g08944

MapMan bin: Solute transport > channels > AMT family > ammonium transporter (AMT2/3)
Identifier: 24.3.4.2
Parent bin: Solute transport > channels > AMT family
